1-deoxy-D-xylulose 5-phosphate biosynthesis in Vicingus serpentipes

Class: Metabolic intermediate biosynthesis. Proteins placed by automatic annotation (unreviewed entries).

Sub-pathway: 1-deoxy-D-xylulose 5-phosphate from D-glyceraldehyde 3-phosphate and pyruvate
Step 1 of 1: 1-deoxy-D-xylulose-5-phosphate synthase (EC 2.2.1.7). Genes: dxs (FRY74_11960, A0A5C6RQL7)
  D-glyceraldehyde 3-phosphate + pyruvate + H(+) = 1-deoxy-D-xylulose 5-phosphate + CO2 [RHEA:12605]
